Protein biosynthesis > organelle machinery > translation initiation > initiation factor (IF-2)
Helianthus annuus, MapMan bin assignment (PLAZA 5.0)

Identifier: 17.7.3.3
Parent bin: Protein biosynthesis > organelle machinery > translation initiation

Genes assigned to this bin (3):
- HanXRQChr07g0188771
- HanXRQChr15g0492361
- HanXRQChr11g0330011
